Organism: Cucumis sativus
Source: MapMan bin assignment (MapMan store resource 536)

Genes assigned to this bin (2):
- csav3_1g040030
- csav3_2g001640

MapMan bin: Vesicle trafficking > endocytic trafficking > ESCRT-mediated sorting > ESCRT-III complex > component VPS32/SNF7
Identifier: 22.3.1.3.2
Parent bin: Vesicle trafficking > endocytic trafficking > ESCRT-mediated sorting > ESCRT-III complex
